# beta-Lactam resistance - Candidatus Blochmannia ocreatus (nom. nud.)
KEGG pathway bocr01501
Organism: Candidatus Blochmannia ocreatus (nom. nud.) (Prokaryotes > Bacteria > Enterobacteria > Blochmanniella)
Genes are placed on KEGG's reference pathway by orthology. The organism may not use every step.
Class: Human Diseases > Drug resistance: antimicrobial

## Interactions and regulation (reference wiring, genes placed by orthology)
  M9405_02305 [ompC] activates beta-Lactam antibiotics.
  beta-Lactam antibiotics inhibits mrdA and ftsI.

## Genes
  M9405_02305: porin [K09475]
  mrdA (M9405_01445): peptidoglycan DD-transpeptidase MrdA [K05515; EC 3.4.16.4]
  ftsI (M9405_00580): peptidoglycan glycosyltransferase FtsI [K03587; EC 3.4.16.4]
